Vitamins and Cofactor Biosynthesis in Streptomyces atratus OK008
Subsystem of EMBL GEMs Streptomyces atratus OK008, a genome-scale metabolic model of Streptomyces atratus OK008. It holds 10 reactions and 8 genes.
The model file names no subsystems; reactions are grouped by the subsystem or pathway that their identifiers have in BiGG, VMH, KEGG or MetaCyc, so a group may be only a fragment of its pathway.

1. Acyl Carrier Protein Synthase (ACPS), EC 3.6.1.-
   CoA + H2O → 2 H+ + Pantetheine 4'-phosphate + Adenosine 3',5'-bisphosphate  (cytosol)
   Genes: WP_037690826.1

2. Futalosine synthase (FUTS)
   Chorismate + H+ + IMP + Phosphoenolpyruvate → CO2 + 2 Phosphate + Pyruvate + Futalosine  (cytosol)
   Genes: WP_037693090.1

3. Futalosine hydrolase (FUTH), EC 3.2.2.26
   H2O + Futalosine → Hypoxanthine + De-hypoxanthine futalosine  (cytosol)

4. Dehypoxanthinylfutalosine cyclase (DHXFUTC)
   2 S-Adenosyl-L-methionine + 2 Flavodoxin reduced + De-hypoxanthine futalosine → 2 5'-Deoxyadenosine + 2 Flavodoxin semi oxidized + 2 L-Methionine + Cyclic de-hypoxanthine futalosine  (cytosol)
   Genes: WP_037693094.1 or WP_037697430.1

5. 1,4-dihydroxy-6-naphthoate synthase (DHNAS)
   Cyclic de-hypoxanthine futalosine → 1,4-Dihydroxy-2-naphthoate + D-Glyceraldehyde  (cytosol)
   Genes: WP_037692757.1

6. Hydroxymethylpyrimidine kinase (CTP) (HMPK2)
   4-Amino-5-hydroxymethyl-2-methylpyrimidine + CTP → 4-Amino-2-methyl-5-phosphomethylpyrimidine + CDP + H+  (cytosol)
   Genes: WP_078839889.1

7. Hydroxymethylpyrimidine kinase (UTP) (HMPK3)
   4-Amino-5-hydroxymethyl-2-methylpyrimidine + UTP → 4-Amino-2-methyl-5-phosphomethylpyrimidine + H+ + UDP  (cytosol)
   Genes: WP_078839889.1

8. Hydroxymethylpyrimidine kinase (GTP) (HMPK4)
   4-Amino-5-hydroxymethyl-2-methylpyrimidine + GTP → 4-Amino-2-methyl-5-phosphomethylpyrimidine + GDP + H+  (cytosol)
   Genes: WP_078839889.1

9. 2C-methyl-D-erythritol 2,4 cyclodiphosphate dehydratase (MECDPDH4)
   2-C-methyl-D-erythritol 2,4-cyclodiphosphate + H+ + Ferredoxin (reduced form 4:2) → 1-hydroxy-2-methyl-2-(E)-butenyl 4-diphosphate + H2O + Ferredoxin (oxidized form 4:2)  (cytosol)
   Genes: WP_037698780.1

10. Phosphopantothenate-cysteine ligase (PPNCL), EC 6.3.2.5
   D-4'-Phosphopantothenate + CTP + L-Cysteine → N-((R)-4-Phosphopantothenoyl)-L-cysteine + CDP + H+ + Phosphate  (cytosol)
   Genes: WP_037695303.1

Genes: WP_037690826.1, WP_037692757.1, WP_037693094.1, WP_037697430.1, WP_037693090.1, WP_078839889.1, WP_037698780.1, WP_037695303.1